Urate degradation in Aspergillus eucalypticola CBS 122712

Class: Purine metabolism. Proteins placed by automatic annotation (unreviewed entries).

Sub-pathway: (S)-allantoin from urate
Step 1 of 3: factor independent urate hydroxylase (EC 1.7.3.3). Genes: BO83DRAFT_380048 (A0A317V7C9), BO83DRAFT_407046 (A0A317VUQ1)
  urate + O2 + H2O = 5-hydroxyisourate + H2O2 [RHEA:21368]
